A KEGG organism pathway
Organism: Bradyrhizobium canariense (Prokaryotes > Bacteria > Alphaproteobacteria > Bradyrhizobium)
Projected from a reference pathway through KEGG orthologs, so not all of it need apply to this organism.

## Reaction sequence 1
Step 1: Acetyl-CoA <=> Acetyl phosphate. Acetyl-CoA + Orthophosphate <=> CoA + Acetyl phosphate (R00230, EC 2.3.1.8). Catalysed by phosphate acetyltransferase: BcanWSM471_19395.
Step 2: Acetyl phosphate <=> Acetate. ATP + Acetate <=> ADP + Acetyl phosphate (R00315, EC 2.7.2.1). Catalysed by acetate kinase: BcanWSM471_11660, BcanWSM471_19400, BcanWSM471_28105.

## Reaction sequence 2 (genes listed for only part of it)
Step 1: Acetyl-CoA => Pyruvate. 2 Reduced ferredoxin + Acetyl-CoA + CO2 + 2 H+ <=> 2 Oxidized ferredoxin + Pyruvate + CoA (R01196, EC 1.2.7.11). Catalysed by 2-oxoglutarate/2-oxoacid ferredoxin oxidoreductase subunit alpha: BcanWSM471_29745; 2-oxoglutarate/2-oxoacid ferredoxin oxidoreductase subunit beta: BcanWSM471_29750.
Step 2: Pyruvate => Phosphoenolpyruvate. ATP + Pyruvate + Orthophosphate <=> AMP + Phosphoenolpyruvate + Diphosphate (R00206, EC 2.7.9.1). Catalysed by pyruvate, orthophosphate dikinase: ppdK (BcanWSM471_11780).
Step 3: Phosphoenolpyruvate => Oxaloacetate. Orthophosphate + Oxaloacetate <=> H2O + Phosphoenolpyruvate + CO2 (R00345, EC 4.1.1.31). Catalysed by phosphoenolpyruvate carboxylase: ppc (BcanWSM471_14060).
Step 4: Oxaloacetate => (S)-Malate. (S)-Malate + NAD+ <=> Oxaloacetate + NADH + H+ (R00342, EC 1.1.1.37). Catalysed by malate dehydrogenase: mdh (BcanWSM471_02045).
Step 5: (S)-Malate <=> Fumarate. (S)-Malate <=> Fumarate + H2O (R01082, EC 4.2.1.2). Catalysed by fumarate hydratase, class I: BcanWSM471_25715; fumarate hydratase, class II: fumC (BcanWSM471_28575).
Step 6: Fumarate <=> Succinate. Quinone + Succinate <=> Hydroquinone + Fumarate (R02164, EC 1.3.5.1). Catalysed by succinate dehydrogenase flavoprotein subunit: sdhA (BcanWSM471_01765); succinate dehydrogenase iron-sulfur subunit: BcanWSM471_01760, BcanWSM471_27930; succinate dehydrogenase cytochrome b subunit: sdhC (BcanWSM471_01775); succinate dehydrogenase membrane anchor subunit: sdhD (BcanWSM471_01770).
Step 7: Succinate => Succinyl-CoA. ATP + Succinate + CoA <=> ADP + Orthophosphate + Succinyl-CoA (R00405, EC 6.2.1.5). Catalysed by succinyl-CoA synthetase alpha subunit: sucD (BcanWSM471_02060); succinyl-CoA synthetase beta subunit: sucC (BcanWSM471_02050).
Step 8: Succinyl-CoA => 2-Oxoglutarate. 2 Reduced ferredoxin + Succinyl-CoA + CO2 + 2 H+ <=> 2 Oxidized ferredoxin + 2-Oxoglutarate + CoA (R01197, EC 1.2.7.11, 1.2.7.3). Catalysed by 2-oxoglutarate/2-oxoacid ferredoxin oxidoreductase subunit alpha: BcanWSM471_29745; 2-oxoglutarate/2-oxoacid ferredoxin oxidoreductase subunit beta: BcanWSM471_29750.
Step 9: 2-Oxoglutarate => Isocitrate. Isocitrate + NADP+ <=> 2-Oxoglutarate + CO2 + NADPH + H+ (R00267, EC 1.1.1.42). Catalysed by isocitrate dehydrogenase: BcanWSM471_25500.
Step 10: Isocitrate => cis-Aconitate. Isocitrate <=> cis-Aconitate + H2O (R01900, EC 4.2.1.3). Catalysed by aconitate hydratase: acnA (BcanWSM471_01995).
Step 11: cis-Aconitate => Citrate. Citrate <=> cis-Aconitate + H2O (R01325, EC 4.2.1.3). Catalysed by aconitate hydratase: acnA.
Step 12: Citrate => (3S)-Citryl-CoA. Reaction R01322. No gene is listed for this step.
Step 13: (3S)-Citryl-CoA => Oxaloacetate + Acetyl-CoA. Reaction R00354. No gene is listed for this step.

## Further reactions
- Acetyl-CoA => Malonyl-CoA. ATP + Acetyl-CoA + HCO3- <=> ADP + Orthophosphate + Malonyl-CoA (R00742, EC 6.4.1.2). Catalysed by acetyl-CoA carboxylase, biotin carboxylase subunit: accC (BcanWSM471_18810); acetyl-CoA carboxylase carboxyl transferase subunit alpha: BcanWSM471_02945; acetyl-CoA carboxylase carboxyl transferase subunit beta: accD (BcanWSM471_00630); acetyl-CoA carboxylase biotin carboxyl carrier protein: accB (BcanWSM471_18815).
- (S)-Methylmalonyl-CoA => (R)-Methylmalonyl-CoA. (R)-Methylmalonyl-CoA <=> (S)-Methylmalonyl-CoA (R02765, EC 5.1.99.1). Catalysed by methylmalonyl-CoA/ethylmalonyl-CoA epimerase: mce (BcanWSM471_21890).
- (R)-Methylmalonyl-CoA <=> Succinyl-CoA (R00833, EC 5.4.99.2). Catalysed by methylmalonyl-CoA mutase: scpA (BcanWSM471_14550), BcanWSM471_14565.
- L-Malyl-CoA <=> Acetyl-CoA + Glyoxylate (R00473, EC 4.1.3.24). Catalysed by malyl-CoA/(S)-citramalyl-CoA lyase: BcanWSM471_32370.
- Propanoyl-CoA => L-erythro-3-Methylmalyl-CoA. Propanoyl-CoA + Glyoxylate <=> L-erythro-3-Methylmalyl-CoA (R00934, EC 4.1.3.24). Catalysed by malyl-CoA/(S)-citramalyl-CoA lyase: BcanWSM471_32370.
- 3-Methylfumaryl-CoA => (3S)-Citramalyl-CoA. 3-Methylfumaryl-CoA + H2O <=> (3S)-Citramalyl-CoA (R09282, EC 4.2.1.153). Catalysed by 3-methylfumaryl-CoA hydratase: BcanWSM471_31805.
- (3S)-Citramalyl-CoA <=> Acetyl-CoA + Pyruvate (R00237, EC 4.1.3.25). Catalysed by malyl-CoA/(S)-citramalyl-CoA lyase: BcanWSM471_32370.
- Acetoacetyl-CoA => Acetyl-CoA. 2 Acetyl-CoA <=> CoA + Acetoacetyl-CoA (R00238, EC 2.3.1.9). Catalysed by acetyl-CoA C-acetyltransferase: BcanWSM471_02770, BcanWSM471_04975, BcanWSM471_11185, BcanWSM471_13975, BcanWSM471_16980, BcanWSM471_17120, BcanWSM471_22845, BcanWSM471_23615, BcanWSM471_27385.
- 10-Formyltetrahydrofolate => 5,10-Methenyltetrahydrofolate. 5,10-Methenyltetrahydrofolate + H2O <=> 10-Formyltetrahydrofolate + H+ (R01655, EC 3.5.4.9). Catalysed by methylenetetrahydrofolate dehydrogenase (NADP+) / methenyltetrahydrofolate cyclohydrolase: BcanWSM471_01605, folD (BcanWSM471_08145).
- 5,10-Methenyltetrahydrofolate => 5,10-Methylenetetrahydrofolate. 5,10-Methylenetetrahydrofolate + NADP+ <=> 5,10-Methenyltetrahydrofolate + NADPH (R01220, EC 1.5.1.5). Catalysed by methylenetetrahydrofolate dehydrogenase (NADP+) / methenyltetrahydrofolate cyclohydrolase: BcanWSM471_01605, folD.
- 5,10-Methylenetetrahydrofolate => 5-Methyltetrahydrofolate. 5-Methyltetrahydrofolate + NAD+ <=> 5,10-Methylenetetrahydrofolate + NADH + H+ (R07168, EC 1.5.1.54). Catalysed by methylenetetrahydrofolate reductase (NADH): metF (BcanWSM471_05885).
- Acetate => Acetyl-CoA. ATP + Acetate + CoA <=> AMP + Diphosphate + Acetyl-CoA (R00235, EC 6.2.1.1). Catalysed by acetyl-CoA synthetase: acs (BcanWSM471_01475), BcanWSM471_17165, BcanWSM471_32265.

The pathway described above: Carbon fixation pathways in prokaryotes - Bradyrhizobium canariense
KEGG pathway bcan00720
Class: Metabolism > Energy metabolism

## Modules complete in this genome
- Phosphate acetyltransferase-acetate kinase pathway, acetyl-CoA => acetate (M00579)
